Isopentenyl diphosphate biosynthesis via mevalonate pathway in Colletotrichum sidae

Class: Isoprenoid biosynthesis. Proteins placed by automatic annotation (unreviewed entries).

Sub-pathway: isopentenyl diphosphate from (R)-mevalonate
Step 1 of 3: mevalonate kinase (EC 2.7.1.36). Genes: ERG12 (C8034_v006084, A0A4R8TT86)
  (R)-mevalonate + ATP = (R)-5-phosphomevalonate + ADP + H(+) [RHEA:17065]
Step 2 of 3: phosphomevalonate kinase (EC 2.7.4.2). Genes: ERG8 (C8034_v000467, A0A4R8THJ0)
  (R)-5-phosphomevalonate + ATP = (R)-5-diphosphomevalonate + ADP [RHEA:16341]
Step 3 of 3: diphosphomevalonate decarboxylase (EC 4.1.1.33). Genes: mvd1 (C8034_v000404, A0A4R8TGQ8)
  (R)-5-diphosphomevalonate + ATP = isopentenyl diphosphate + ADP + CO2 + phosphate [RHEA:23732]

Not placed at a step:
Other members. Genes: APRT (C8034_v002018, A0A4R8TC41)
